A KEGG organism pathway
Organism: Candidatus Nanopusillus acidilobi (Prokaryotes > Archaea > Nanobdellota > Nanopusillus)
Genes are placed on KEGG's reference pathway by orthology. The organism may not use every step.
Only part of this genome's gene assignments is listed here.

[Reactions]
* L-Tyrosine => L-Tyrosyl-tRNA(Tyr). ATP + L-Tyrosine + tRNA(Tyr) <=> AMP + Diphosphate + L-Tyrosyl-tRNA(Tyr) (R02918, EC 6.1.1.1). Catalysed by tyrosyl-tRNA synthetase: Nps_00920.
* L-Alanine => L-Alanyl-tRNA. ATP + L-Alanine + tRNA(Ala) <=> AMP + Diphosphate + L-Alanyl-tRNA (R03038, EC 6.1.1.7). Catalysed by alanyl-tRNA synthetase: Nps_00290.
* L-Arginine => L-Arginyl-tRNA(Arg). ATP + L-Arginine + tRNA(Arg) <=> AMP + Diphosphate + L-Arginyl-tRNA(Arg) (R03646, EC 6.1.1.19). Catalysed by arginyl-tRNA synthetase: Nps_00155.
* L-Aspartate => L-Aspartyl-tRNA(Asn). ATP + L-Aspartate + tRNA(Asn) <=> AMP + Diphosphate + L-Aspartyl-tRNA(Asn) (R03647, EC 6.1.1.23). Catalysed by nondiscriminating aspartyl-tRNA synthetase: Nps_01055.
* L-Asparaginyl-tRNA(Asn) => L-Aspartyl-tRNA(Asn). L-Asparaginyl-tRNA(Asn) + L-Glutamate + Orthophosphate + ADP <=> L-Aspartyl-tRNA(Asn) + L-Glutamine + ATP + H2O (R04212, EC 6.3.5.6). Catalysed by aspartyl-tRNA(Asn)/glutamyl-tRNA(Gln) amidotransferase subunit B: Nps_03415.
* L-Cysteine => L-Cysteinyl-tRNA(Cys). ATP + L-Cysteine + tRNA(Cys) <=> AMP + Diphosphate + L-Cysteinyl-tRNA(Cys) (R03650, EC 6.1.1.16). Catalysed by cysteinyl-tRNA synthetase: Nps_02205.
* Glutaminyl-tRNA => L-Glutamyl-tRNA(Gln). Glutaminyl-tRNA + L-Glutamate + Orthophosphate + ADP <=> L-Glutamyl-tRNA(Gln) + L-Glutamine + ATP + H2O (R03905, EC 6.3.5.7). Catalysed by aspartyl-tRNA(Asn)/glutamyl-tRNA(Gln) amidotransferase subunit B: Nps_03415; glutamyl-tRNA(Gln) amidotransferase subunit E: Nps_02280; glutamyl-tRNA(Gln) amidotransferase subunit D: Nps_02755.
* Glycine => Glycyl-tRNA(Gly). ATP + Glycine + tRNA(Gly) <=> AMP + Diphosphate + Glycyl-tRNA(Gly) (R03654, EC 6.1.1.14). Catalysed by glycyl-tRNA synthetase: Nps_03065.
* L-Histidine => L-Histidyl-tRNA(His). ATP + L-Histidine + tRNA(His) <=> AMP + Diphosphate + L-Histidyl-tRNA(His) (R03655, EC 6.1.1.21). Catalysed by histidyl-tRNA synthetase: Nps_03325.
* L-Leucine => L-Leucyl-tRNA. ATP + L-Leucine + tRNA(Leu) <=> AMP + Diphosphate + L-Leucyl-tRNA (R03657, EC 6.1.1.4). Catalysed by leucyl-tRNA synthetase: Nps_02495.
* L-Phenylalanine => L-Phenylalanyl-tRNA(Phe). ATP + L-Phenylalanine + tRNA(Phe) <=> AMP + Diphosphate + L-Phenylalanyl-tRNA(Phe) (R03660, EC 6.1.1.20). Catalysed by phenylalanyl-tRNA synthetase alpha chain: Nps_01580; phenylalanyl-tRNA synthetase beta chain: Nps_01585.
* L-Serine => L-Seryl-tRNA(Ser). ATP + L-Serine + tRNA(Ser) <=> AMP + Diphosphate + L-Seryl-tRNA(Ser) (R03662, EC 6.1.1.11). Catalysed by seryl-tRNA synthetase: Nps_01595.
* L-Threonine => L-Threonyl-tRNA(Thr). ATP + L-Threonine + tRNA(Thr) <=> AMP + Diphosphate + L-Threonyl-tRNA(Thr) (R03663, EC 6.1.1.3). Catalysed by threonyl-tRNA synthetase: Nps_01975.
* L-Tryptophan => L-Tryptophanyl-tRNA(Trp). ATP + L-Tryptophan + tRNA(Trp) <=> AMP + Diphosphate + L-Tryptophanyl-tRNA(Trp) (R03664, EC 6.1.1.2). Catalysed by tryptophanyl-tRNA synthetase: Nps_02980.
* L-Aspartate => L-Aspartyl-tRNA(Asp). tRNA(Asp) + L-Aspartate + ATP <=> L-Aspartyl-tRNA(Asp) + Diphosphate + AMP (R05577, EC 6.1.1.23). Catalysed by nondiscriminating aspartyl-tRNA synthetase: Nps_01055.
* L-Glutamate => L-Glutamyl-tRNA(Glu). tRNA(Glu) + L-Glutamate + ATP <=> L-Glutamyl-tRNA(Glu) + Diphosphate + AMP (R05578, EC 6.1.1.17). Catalysed by glutamyl-tRNA synthetase: Nps_02855.
* L-Serine => L-Seryl-tRNA(Sec). ATP + L-Serine + tRNA(Sec) <=> AMP + Diphosphate + L-Seryl-tRNA(Sec) (R08218, EC 6.1.1.11). Catalysed by seryl-tRNA synthetase: Nps_01595.

[Other genes on the map]
* Nps_01830: tRNA Asn [K14220]
* Nps_01600: tRNA Cys [K14222]
* Nps_01315: tRNA Ile [K14227]
* Nps_00140: tRNA Trp [K14235]

Name of this pathway: Aminoacyl-tRNA biosynthesis - Candidatus Nanopusillus acidilobi
KEGG pathway naa00970
Class: Genetic Information Processing > Translation
